EMBL GEMs Desulfobacter curvatus DSM 3379: Arginine and proline metabolism
Organism: Desulfobacter curvatus DSM 3379
29 reactions and 26 genes.
The model file names no subsystems; reactions are grouped by the subsystem or pathway that their identifiers have in BiGG, VMH, KEGG or MetaCyc, so a group may be only a fragment of its pathway.

1. Acetylornithine deacetylase, EC 3.5.1.16
   N2-Acetyl-L-ornithine + H2O → Acetate + Ornithine  (cytosol)

2. Ornithine carbamoyltransferase, EC 2.1.3.3
   Carbamoyl phosphate + Ornithine ⇌ L-Citrulline + H+ + Phosphate  (cytosol)
   Genes: WP_020587613.1

3. Argininosuccinate synthase, EC 6.3.4.5
   L-Aspartate + ATP + L-Citrulline → AMP + N(omega)-(L-Arginino)succinate + H+ + Diphosphate  (cytosol)
   Genes: WP_020586632.1

4. Argininosuccinate lyase, EC 4.3.2.1
   N(omega)-(L-Arginino)succinate ⇌ L-Arginine + Fumarate  (cytosol)
   Genes: WP_020587614.1

5. Ornithine transaminase, EC 2.6.1.13
   2-Oxoglutarate + Ornithine → L-Glutamate + L-Glutamate 5-semialdehyde  (cytosol)
   Genes: WP_020587733.1

6. L-glutamate 5-semialdehyde dehydratase (spontaneous)
   L-Glutamate 5-semialdehyde → 1-Pyrroline-5-carboxylate + H+ + H2O  (cytosol)
   Genes: none (spontaneous)

7. 1-pyrroline-5-carboxylate dehydrogenase, EC 1.5.1.12
   1-Pyrroline-5-carboxylate + 2 H2O + NAD+ → L-Glutamate + H+ + NADH  (cytosol)
   Genes: WP_020587146.1

8. N-acetylglutamate synthase, EC 2.3.1.1
   Acetyl-CoA + L-Glutamate → N-Acetyl-L-glutamate + CoA + H+  (cytosol)
   Genes: WP_020587401.1

9. Acetylglutamate kinase, EC 2.7.2.8
   N-Acetyl-L-glutamate + ATP → N-Acetyl-L-glutamyl 5-phosphate + ADP  (cytosol)
   Genes: WP_020587611.1

10. N-acetyl-g-glutamyl-phosphate reductase, EC 1.2.1.38
   N-Acetyl-L-glutamate 5-semialdehyde + NADP+ + Phosphate ⇌ N-Acetyl-L-glutamyl 5-phosphate + H+ + NADPH  (cytosol)
   Genes: WP_020589836.1

11. Acetylornithine transaminase, EC 2.6.1.11
   N2-Acetyl-L-ornithine + 2-Oxoglutarate ⇌ N-Acetyl-L-glutamate 5-semialdehyde + L-Glutamate  (cytosol)
   Genes: WP_020587612.1 or WP_020587733.1

12. Glutamate 5-kinase, EC 2.7.2.11
   ATP + L-Glutamate → ADP + L-Glutamate 5-phosphate  (cytosol)
   Genes: WP_020589650.1

13. Glutamate-5-semialdehyde dehydrogenase, EC 1.2.1.41
   L-Glutamate 5-phosphate + H+ + NADPH → L-Glutamate 5-semialdehyde + NADP+ + Phosphate  (cytosol)
   Genes: WP_020589651.1

14. 2-keto-4-methylthiobutyrate transamination, EC 2.6.1.5, 2.6.1.57
   L-Glutamate + 2-keto-4-methylthiobutyrate → 2-Oxoglutarate + L-Methionine  (cytosol)
   Genes: WP_020587194.1

15. 4-aminobutyrate transaminase, EC 2.6.1.19
   4-Aminobutanoate + 2-Oxoglutarate → L-Glutamate + Succinic semialdehyde  (cytosol)
   Genes: WP_020588881.1

16. Succinate-semialdehyde dehydrogenase (NAD), EC 1.2.1.24
   H2O + NAD+ + Succinic semialdehyde → 2 H+ + NADH + Succinate  (cytosol)
   Genes: WP_020588880.1

17. Succinate-semialdehyde dehydrogenase (NADP), EC 1.2.1.79
   H2O + NADP+ + Succinic semialdehyde → 2 H+ + NADPH + Succinate  (cytosol)
   Genes: WP_020588880.1

18. Putrescine Transaminase, EC 2.6.1.82
   2-Oxoglutarate + Putrescine → 4-Aminobutanal + L-Glutamate  (cytosol)

19. Aminobutyraldehyde dehydrogenase, EC 1.2.1.3
   4-Aminobutanal + H2O + NAD+ → 4-Aminobutanoate + 2 H+ + NADH  (cytosol)
   Genes: WP_020590012.1

20. Pyrroline-5-carboxylate reductase(nadh), EC 1.5.99.8
   1-Pyrroline-5-carboxylate + 2 H+ + NADH → NAD+ + L-Proline  (cytosol)
   Genes: WP_020585757.1

21. Proline dehydrogenase, EC 1.5.99.8
   FAD + L-Proline → 1-Pyrroline-5-carboxylate + FADH2 + H+  (cytosol)
   Genes: WP_020588370.1

22. Adenosylmethionine decarboxylase, EC 4.1.1.50
   S-Adenosyl-L-methionine + H+ → S-Adenosylmethioninamine + CO2  (cytosol)
   Genes: WP_020587686.1

23. Spermidine synthase, EC 2.5.1.16
   S-Adenosylmethioninamine + Putrescine → 5-Methylthioadenosine + H+ + Spermidine  (cytosol)
   Genes: WP_020585291.1 or WP_051085667.1

24. 5  methylthioadenosine phosphorylase, EC 2.4.2.28
   5-Methylthioadenosine + Phosphate → Adenine + 5-Methylthio-5-deoxy-D-ribose 1-phosphate  (cytosol)
   Genes: WP_020587467.1

25. 5-methylthioribose-1-phosphate isomerase, EC 5.3.1.23
   5-Methylthio-5-deoxy-D-ribose 1-phosphate ⇌ 5-Methylthio-5-deoxy-D-ribulose 1-phosphate  (cytosol)
   Genes: WP_020587744.1

26. 5-Methylthio-5-deoxy-D-ribulose 1-phosphate dehydratase, EC 4.2.1.109
   5-Methylthio-5-deoxy-D-ribulose 1-phosphate → H2O + 2,3-diketo-5-methylthio-1-phosphopentane  (cytosol)

27. 2 3 diketo 5 methylthio 1 phosphopentane degradation reaction
   3 H2O + 2,3-diketo-5-methylthio-1-phosphopentane → Formate + 6 H+ + Phosphate + 2-keto-4-methylthiobutyrate  (cytosol)

28. Aminopeptidase (pro-gly)
   H2O + L-Prolinylglycine → Glycine + L-Proline  (cytosol)
   Genes: WP_020587299.1 or WP_020589640.1

29. Carbamoyl-phosphate synthase (glutamine-hydrolysing), EC 6.3.5.5
   2 ATP + L-Glutamine + H2O + Bicarbonate → 2 ADP + Carbamoyl phosphate + L-Glutamate + 2 H+ + Phosphate  (cytosol)
   Genes: WP_020589160.1 or (WP_020589160.1 and WP_020589161.1)

Genes: WP_020588881.1, WP_020590012.1, WP_020587611.1, WP_020587401.1, WP_020587612.1, WP_020587733.1, WP_020587686.1, WP_020589836.1, WP_020587299.1, WP_020589640.1, WP_020587614.1, WP_020586632.1, WP_020589160.1, WP_020589161.1, WP_020589651.1, WP_020589650.1, WP_020587467.1, WP_020587744.1, WP_020587613.1, WP_020587146.1, WP_020585757.1, WP_020588370.1, WP_020585291.1, WP_051085667.1, WP_020588880.1, WP_020587194.1